Pyruvate metabolism - Maylandia zebra (zebra mbuna)
KEGG pathway mze00620
Organism: Maylandia zebra (zebra mbuna) (Eukaryotes > Animals > Fishes > other Teleostei)
Projected from a reference pathway through KEGG orthologs, so not all of it need apply to this organism.
Class: Metabolism > Carbohydrate metabolism

[Pyruvate oxidation, pyruvate => acetyl-CoA (module M00307, complete in this genome)]
1. Pyruvate + Thiamin diphosphate => 2-(alpha-Hydroxyethyl)thiamine diphosphate. Pyruvate + Thiamin diphosphate <=> 2-(alpha-Hydroxyethyl)thiamine diphosphate + CO2 (R00014, EC 1.2.4.1). Catalysed by pyruvate dehydrogenase E1 component subunit alpha: pdha1a (101470653), pdha1b (101466982), 101465259; pyruvate dehydrogenase E1 component subunit beta: pdhb (101466790).
2. 2-(alpha-Hydroxyethyl)thiamine diphosphate + Enzyme N6-(lipoyl)lysine <=> [Dihydrolipoyllysine-residue acetyltransferase] S-acetyldihydrolipoyllysine + Thiamin diphosphate (R03270, EC 1.2.4.1). Catalysed by pyruvate dehydrogenase E1 component subunit alpha: pdha1a, pdha1b, 101465259; pyruvate dehydrogenase E1 component subunit beta: pdhb.
3. [Dihydrolipoyllysine-residue acetyltransferase] S-acetyldihydrolipoyllysine <=> Acetyl-CoA + Enzyme N6-(dihydrolipoyl)lysine. Acetyl-CoA + Enzyme N6-(dihydrolipoyl)lysine <=> CoA + [Dihydrolipoyllysine-residue acetyltransferase] S-acetyldihydrolipoyllysine (R02569, EC 2.3.1.12). Catalysed by pyruvate dehydrogenase E2 component (dihydrolipoyllysine-residue acetyltransferase): dlat (101483518).
* Alternative to steps 1-3: Pyruvate => Acetyl-CoA. Pyruvate + CoA + NAD+ <=> Acetyl-CoA + CO2 + NADH + H+ (R00209, EC 1.2.1.104). Catalysed by pyruvate dehydrogenase E1 component subunit alpha: pdha1a, pdha1b, 101465259; pyruvate dehydrogenase E1 component subunit beta: pdhb; dihydrolipoyl dehydrogenase: dld (101467432); pyruvate dehydrogenase E2 component (dihydrolipoyllysine-residue acetyltransferase): dlat.
4. Enzyme N6-(dihydrolipoyl)lysine <=> Enzyme N6-(lipoyl)lysine. Enzyme N6-(dihydrolipoyl)lysine + NAD+ <=> Enzyme N6-(lipoyl)lysine + NADH + H+ (R07618, EC 1.8.1.4). Catalysed by dihydrolipoyl dehydrogenase: dld.

[Further reactions]
* (S)-Malate <=> Pyruvate + CO2. (S)-Malate + NADP+ <=> Pyruvate + CO2 + NADPH + H+ (R00216, EC 1.1.1.40). Catalysed by malate dehydrogenase (oxaloacetate-decarboxylating)(NADP+): me3 (101480202), me1 (101480045).
* Oxaloacetate <=> (S)-Malate. (S)-Malate + NAD+ <=> Oxaloacetate + NADH + H+ (R00342, EC 1.1.1.37). Catalysed by malate dehydrogenase: 101463565, mdh1ab (101468982); malate dehydrogenase: mdh2 (101483745).
* Phosphoenolpyruvate => Pyruvate. ATP + Pyruvate <=> ADP + Phosphoenolpyruvate (R00200, EC 2.7.1.40). Catalysed by pyruvate kinase: pkmb (101478637), pklr (101487503), pkma (101466927).
* Acetyl phosphate => Acetate. Acetyl phosphate + H2O <=> Acetate + Orthophosphate (R00317, EC 3.6.1.7). Catalysed by acylphosphatase: 101464391, 101465362, acyp1 (101468247).
* Acetate <=> Acetyl adenylate. ATP + Acetate <=> Diphosphate + Acetyl adenylate (R00316, EC 6.2.1.1). Catalysed by acetyl-CoA synthetase: acss1 (101471566), acss2 (101472605), 101486165, acss2l (101484602).
* Acetyl adenylate <=> Acetyl-CoA. Acetyl adenylate + CoA <=> AMP + Acetyl-CoA (R00236, EC 6.2.1.1). Catalysed by acetyl-CoA synthetase: acss1, acss2, 101486165, acss2l.
* Acetyl-CoA => Acetoacetyl-CoA. 2 Acetyl-CoA <=> CoA + Acetoacetyl-CoA (R00238, EC 2.3.1.9). Catalysed by acetyl-CoA C-acetyltransferase: acat1 (101479361), acat2 (101479210).
* (S)-Malate <=> Pyruvate. (S)-Malate + NAD+ <=> Pyruvate + CO2 + NADH + H+ (R00214, EC 1.1.1.38). Catalysed by malate dehydrogenase (oxaloacetate-decarboxylating): me2 (101477722).
* Pyruvate => Oxaloacetate. ATP + Pyruvate + HCO3- <=> ADP + Orthophosphate + Oxaloacetate (R00344, EC 6.4.1.1). Catalysed by pyruvate carboxylase: pcxb (101487564).
* Acetyl-CoA => Malonyl-CoA. ATP + Acetyl-CoA + HCO3- <=> ADP + Orthophosphate + Malonyl-CoA (R00742, EC 6.4.1.2). Catalysed by acetyl-CoA carboxylase / biotin carboxylase 2: acacb (101477909); acetyl-CoA carboxylase / biotin carboxylase 1: acaca (101484069).
* (R)-Lactate => Pyruvate. (R)-Lactate + 2 Ferricytochrome c <=> Pyruvate + 2 Ferrocytochrome c + 2 H+ (R00197, EC 1.1.2.4). Catalysed by D-lactate dehydrogenase (cytochrome): ldhd (101481018).
* Phosphoenolpyruvate => Pyruvate. Nucleoside triphosphate + Pyruvate <=> NDP + Phosphoenolpyruvate (R02320, EC 2.7.1.40). Catalysed by pyruvate kinase: pkmb, pklr, pkma.
* Oxaloacetate <=> Phosphoenolpyruvate. GTP + Oxaloacetate <=> GDP + Phosphoenolpyruvate + CO2 (R00431, EC 4.1.1.32). Catalysed by phosphoenolpyruvate carboxykinase (GTP): pck2 (101468054), pck1 (101482306).
* Oxaloacetate <=> Phosphoenolpyruvate. ITP + Oxaloacetate <=> IDP + Phosphoenolpyruvate + CO2 (R00726, EC 4.1.1.32). Catalysed by phosphoenolpyruvate carboxykinase (GTP): pck2, pck1.
* (S)-Malate <=> Fumarate. (S)-Malate <=> Fumarate + H2O (R01082, EC 4.2.1.2). Catalysed by fumarate hydratase, class II: fh (101480788).
* (S)-Lactate <=> Pyruvate. (S)-Lactate + NAD+ <=> Pyruvate + NADH + H+ (R00703, EC 1.1.1.27). Catalysed by L-lactate dehydrogenase: ldha (101474340), ldhba (101475396), 101469130, ldhbb (112430013).
* Ethanol <=> Acetaldehyde. Ethanol + NADP+ <=> Acetaldehyde + NADPH + H+ (R00746, EC 1.1.1.2). Catalysed by alcohol dehydrogenase (NADP+): akr1a1b (101476039), akr1a1a (101467748).
* Acetaldehyde <=> Acetate. Acetaldehyde + NAD+ + H2O <=> Acetate + NADH + H+ (R00710, EC 1.2.1.3). Catalysed by aldehyde dehydrogenase (NAD+): aldh16a1 (101470125), aldh2 (101468171), 101478333, 101478994, aldh3a2b (101479424); aldehyde dehydrogenase family 9 member A1: aldh9a1b (101480450), 101486789, 106676834; aldehyde dehydrogenase family 7 member A1: aldh7a1 (101482988).
* Ethanol <=> Acetaldehyde. Ethanol + NAD+ <=> Acetaldehyde + NADH + H+ (R00754, EC 1.1.1.1). Catalysed by S-(hydroxymethyl)glutathione dehydrogenase / alcohol dehydrogenase: 101487772, 101488040, 101463750, 101485738, 101485457, 101464246.
* (R)-S-Lactoylglutathione => (R)-Lactate. (R)-S-Lactoylglutathione + H2O <=> Glutathione + (R)-Lactate (R01736, EC 3.1.2.6). Catalysed by hydroxyacylglutathione hydrolase: hagh (101471104).
* (R)-Lactaldehyde <=> Methylglyoxal. (R)-Lactaldehyde + NAD+ <=> Methylglyoxal + NADH + H+ (R02527, EC 1.1.1.79). Catalysed by glyoxylate/hydroxypyruvate reductase: grhprb (101470549), grhpra (101467057).
* (R)-S-Lactoylglutathione <=> Methylglyoxal. (R)-S-Lactoylglutathione <=> Glutathione + Methylglyoxal (R02530, EC 4.4.1.5). Catalysed by lactoylglutathione lyase: glo1 (101475986).

[Compounds on the reference map, across all species]
Pyruvate; Acetyl-CoA; Acetate; Oxaloacetate; Succinate; Formate; Thiamin diphosphate; Phosphoenolpyruvate; Malonyl-CoA; Acetaldehyde; Fumarate; (S)-Malate; (S)-Lactate; Acetyl phosphate; (R)-Lactate; Acetoacetyl-CoA; (S)-Lactaldehyde; Ethanol; Methylglyoxal; (R)-Lactaldehyde; (R)-2-Hydroxybutane-1,2,4-tricarboxylate; (R)-2-Ethylmalate; alpha-Isopropylmalate; Acetylenedicarboxylate; (R)-S-Lactoylglutathione; 2-Hydroxyethylenedicarboxylate; 2-(alpha-Hydroxyethyl)thiamine diphosphate; Acetyl adenylate; 2-Propylmalate; Enzyme N6-(lipoyl)lysine; Enzyme N6-(dihydrolipoyl)lysine; [Dihydrolipoyllysine-residue acetyltransferase] S-acetyldihydrolipoyllysine

[Modules complete in this genome]
* Pyruvate oxidation, pyruvate => acetyl-CoA (M00307)

[Related pathways]
* Glycolysis / Gluconeogenesis; Citrate cycle (TCA cycle); Fatty acid biosynthesis; Alanine, aspartate and glutamate metabolism; Glycine, serine and threonine metabolism; Valine, leucine and isoleucine biosynthesis; Glyoxylate and dicarboxylate metabolism; Propanoate metabolism; Butanoate metabolism; Nicotinate and nicotinamide metabolism
